# Butanoate metabolism - Thermococcus eurythermalis
KEGG pathway teu00650
Organism: Thermococcus eurythermalis (Prokaryotes > Archaea > Methanobacteriota > Thermococcus)
The steps and any description are KEGG's general ones. This genome's genes are matched to them by orthology.
Class: Metabolism > Carbohydrate metabolism

## Reactions
* Acetyl-CoA <=> Acetoacetyl-CoA. 2 Acetyl-CoA <=> CoA + Acetoacetyl-CoA (R00238, EC 2.3.1.9). Catalysed by acetyl-CoA C-acetyltransferase: TEU_00575.
* Acetoacetyl-CoA + Acetyl-CoA => (S)-3-Hydroxy-3-methylglutaryl-CoA. (S)-3-Hydroxy-3-methylglutaryl-CoA + CoA <=> Acetyl-CoA + H2O + Acetoacetyl-CoA (R01978, EC 2.3.3.10). Catalysed by hydroxymethylglutaryl-CoA synthase: TEU_00580.
* 4-Aminobutanoate <=> Succinate semialdehyde. 4-Aminobutanoate + 2-Oxoglutarate <=> Succinate semialdehyde + L-Glutamate (R01648, EC 2.6.1.19). Catalysed by 4-aminobutyrate aminotransferase: TEU_02055.
* Pyruvate => Acetyl-CoA. 2 Reduced ferredoxin + Acetyl-CoA + CO2 + 2 H+ <=> 2 Oxidized ferredoxin + Pyruvate + CoA (R01196, EC 1.2.7.1, 1.2.7.11). Catalysed by pyruvate ferredoxin oxidoreductase alpha subunit: porA (TEU_01660); pyruvate ferredoxin oxidoreductase beta subunit: TEU_01655; pyruvate ferredoxin oxidoreductase delta subunit: porD (TEU_01665); 2-oxoglutarate/2-oxoacid ferredoxin oxidoreductase subunit alpha: TEU_08735, TEU_08760; 2-oxoglutarate/2-oxoacid ferredoxin oxidoreductase subunit beta: TEU_08730, TEU_08755; 2-oxoisovalerate/pyruvate ferredoxin oxidoreductase gamma subunit: TEU_01685.
* Maleic acid <=> Fumarate (R01087, EC 5.2.1.1). Catalysed by maleate isomerase: TEU_11115.
* Glutaconyl-1-CoA => Crotonoyl-CoA. Glutaconyl-1-CoA <=> Crotonoyl-CoA + CO2 (R03028, EC 1.3.8.6, 7.2.4.5). Catalysed by carboxybiotin decarboxylase: TEU_04770; glutaconyl-CoA/methylmalonyl-CoA decarboxylase subunit gamma: TEU_04765; glutaconyl-CoA/methylmalonyl-CoA decarboxylase subunit delta: TEU_04760.

## Compounds on the reference map, across all species
Pyruvate; Acetyl-CoA; L-Glutamate; 2-Oxoglutarate; Succinate; Succinyl-CoA; Fumarate; Methanol; Butanoyl-CoA; Acetoacetate; Acetone; Succinate semialdehyde; Butanoic acid; Acetoacetyl-CoA; 4-Aminobutanoate; (S)-3-Hydroxy-3-methylglutaryl-CoA; (R)-Malate; Diacetyl; (R)-Acetoin; Crotonoyl-CoA; 4-Hydroxybutanoic acid; (R)-3-Hydroxybutanoate; (S)-3-Hydroxybutanoyl-CoA; Maleic acid; Butanal; (S)-Acetoin; Propan-2-ol; Vinylacetyl-CoA; Glutaconyl-1-CoA; Butanoylphosphate; 2-Hydroxyglutarate; (R,R)-Butane-2,3-diol; (S,S)-Butane-2,3-diol; 2-Hydroxyglutaryl-CoA; (R)-3-Hydroxybutanoyl-CoA; (R)-3-((R)-3-Hydroxybutanoyloxy)butanoate; (S)-2-Acetolactate; 1-Butanol; Poly-beta-hydroxybutyrate; 3-Butynoate; 3-Butyn-1-al; 3-Butyn-1-ol; 4-Hydroxybutyryl-CoA; Methyl acetate; meso-2,3-Butanediol; Propane; Butane

## Related pathways
* Glycolysis / Gluconeogenesis; Citrate cycle (TCA cycle); Alanine, aspartate and glutamate metabolism; Arginine and proline metabolism; Pyruvate metabolism; Vitamin B6 metabolism
